Lipoic acid metabolism - Mustela putorius furo (domestic ferret)
KEGG pathway mpuf00785
Organism: Mustela putorius furo (domestic ferret) (Eukaryotes > Animals > Mammals > Carnivora)
Projected from a reference pathway through KEGG orthologs, so not all of it need apply to this organism.
Class: Metabolism > Metabolism of cofactors and vitamins

Pyruvate oxidation, pyruvate => acetyl-CoA (module M00307, complete in this genome)
1) Pyruvate + Thiamin diphosphate => 2-(alpha-Hydroxyethyl)thiamine diphosphate. Pyruvate + Thiamin diphosphate <=> 2-(alpha-Hydroxyethyl)thiamine diphosphate + CO2 (R00014, EC 1.2.4.1). Catalysed by pyruvate dehydrogenase E1 component subunit alpha: PDHA2 (101679571), PDHA1 (101687151); pyruvate dehydrogenase E1 component subunit beta: PDHB (101686677).
2) 2-(alpha-Hydroxyethyl)thiamine diphosphate + Enzyme N6-(lipoyl)lysine <=> [Dihydrolipoyllysine-residue acetyltransferase] S-acetyldihydrolipoyllysine + Thiamin diphosphate (R03270, EC 1.2.4.1). Catalysed by pyruvate dehydrogenase E1 component subunit alpha: PDHA2, PDHA1; pyruvate dehydrogenase E1 component subunit beta: PDHB.
3) [Dihydrolipoyllysine-residue acetyltransferase] S-acetyldihydrolipoyllysine => Acetyl-CoA + Enzyme N6-(dihydrolipoyl)lysine. Acetyl-CoA + Enzyme N6-(dihydrolipoyl)lysine <=> CoA + [Dihydrolipoyllysine-residue acetyltransferase] S-acetyldihydrolipoyllysine (R02569, EC 2.3.1.12). Catalysed by pyruvate dehydrogenase E2 component (dihydrolipoyllysine-residue acetyltransferase): DLAT (101692033).
  Alternative to steps 1-3: Pyruvate => Acetyl-CoA. Pyruvate + CoA + NAD+ <=> Acetyl-CoA + CO2 + NADH + H+ (R00209, EC 1.2.1.104). Catalysed by pyruvate dehydrogenase E1 component subunit alpha: PDHA2, PDHA1; pyruvate dehydrogenase E1 component subunit beta: PDHB; dihydrolipoyl dehydrogenase: DLD (101675639); pyruvate dehydrogenase E2 component (dihydrolipoyllysine-residue acetyltransferase): DLAT.
4) Enzyme N6-(dihydrolipoyl)lysine <=> Enzyme N6-(lipoyl)lysine. Enzyme N6-(dihydrolipoyl)lysine + NAD+ <=> Enzyme N6-(lipoyl)lysine + NADH + H+ (R07618, EC 1.8.1.4). Catalysed by dihydrolipoyl dehydrogenase: DLD.

Glycine cleavage system (module M00621, complete in this genome)
1) Glycine + Lipoylprotein <=> [Protein]-S8-aminomethyldihydrolipoyllysine + CO2 (R03425, EC 1.4.4.2). Catalysed by glycine cleavage system P protein (glycine dehydrogenase): GLDC (101680781).
2) [Protein]-S8-aminomethyldihydrolipoyllysine + Tetrahydrofolate <=> Dihydrolipoylprotein + 5,10-Methylenetetrahydrofolate + Ammonia (R04125, EC 2.1.2.10). Catalysed by glycine cleavage system T protein (aminomethyltransferase): AMT (101678491).
3) Dihydrolipoylprotein <=> Lipoylprotein. Dihydrolipoylprotein + NAD+ <=> Lipoylprotein + NADH + H+ (R03815, EC 1.8.1.4). Catalysed by dihydrolipoyl dehydrogenase: DLD.
4) From the substrate of step 2: Glycine + Tetrahydrofolate => Ammonia + 5,10-Methylenetetrahydrofolate. Glycine + Tetrahydrofolate + NAD+ <=> 5,10-Methylenetetrahydrofolate + Ammonia + CO2 + NADH + H+ (R01221, EC 1.4.1.27). Catalysed by glycine cleavage system P protein (glycine dehydrogenase): GLDC; dihydrolipoyl dehydrogenase: DLD; glycine cleavage system T protein (aminomethyltransferase): AMT; glycine cleavage system H protein: GCSH (101672324).

Lipoic acid biosynthesis, animals and bacteria, octanoyl-ACP => dihydrolipoyl-H => dihydrolipoyl-E2 (module M00883, complete in this genome)
1) Octanoyl-[acp] => [Glycine cleavage system H]-N6-octanoyl-L-lysine. Octanoyl-[acp] + Glycine cleavage system H <=> [Glycine cleavage system H]-N6-octanoyl-L-lysine + Acyl-carrier protein (R12428, EC 2.3.1.181). Catalysed by lipoyl(octanoyl) transferase 2: LIPT2 (101692307).
2) [Glycine cleavage system H]-N6-octanoyl-L-lysine => Dihydrolipoylprotein. [Glycine cleavage system H]-N6-octanoyl-L-lysine + [Fe-S] cluster scaffold protein carrying a [4Fe-4S]2+ cluster + 2 S-Adenosyl-L-methionine + 2 Reduced [2Fe-2S] ferredoxin + 8 H+ <=> Dihydrolipoylprotein + [Fe-S] cluster scaffold protein + 2 Hydrogen sulfide + 4 Fe2+ + 2 L-Methionine + 2 5'-Deoxyadenosine + 2 Oxidized [2Fe-2S] ferredoxin (R12424, EC 2.8.1.8). Catalysed by lipoyl synthase: LIAS (101686224).
3) Dihydrolipoylprotein => Enzyme N6-(dihydrolipoyl)lysine. Dihydrolipoylprotein + Lipoyl-carrier protein E2 <=> Glycine cleavage system H + Enzyme N6-(dihydrolipoyl)lysine (R12432, EC 2.3.1.204). Catalysed by lipoyltransferase 1: LIPT1 (101673273).

Lipoic acid biosynthesis, plants and bacteria, octanoyl-ACP => dihydrolipoyl-E2/H (module M00881, partly present)
1) Octanoyl-[acp] => [Lipoyl-carrier protein E2]-N6-octanoyl-L-lysine. Octanoyl-[acp] + Lipoyl-carrier protein E2 <=> [Lipoyl-carrier protein E2]-N6-octanoyl-L-lysine + Acyl-carrier protein (R12427, EC 2.3.1.181). Catalysed by lipoyltransferase 1: LIPT1.
2) [Lipoyl-carrier protein E2]-N6-octanoyl-L-lysine => Enzyme N6-(dihydrolipoyl)lysine. [Lipoyl-carrier protein E2]-N6-octanoyl-L-lysine + [Fe-S] cluster scaffold protein carrying a [4Fe-4S]2+ cluster + 2 S-Adenosyl-L-methionine + 2 Reduced [2Fe-2S] ferredoxin + 8 H+ <=> Enzyme N6-(dihydrolipoyl)lysine + [Fe-S] cluster scaffold protein + 2 Hydrogen sulfide + 4 Fe2+ + 2 L-Methionine + 2 5'-Deoxyadenosine + 2 Oxidized [2Fe-2S] ferredoxin (R12423, EC 2.8.1.8). Catalysed by lipoyl synthase: LIAS.
3) From the substrate of step 1: Octanoyl-[acp] => [Glycine cleavage system H]-N6-octanoyl-L-lysine. Reaction R12428 (LIPT2), as in step 1 of module M00883.
4) [Glycine cleavage system H]-N6-octanoyl-L-lysine => Dihydrolipoylprotein. Reaction R12424 (LIAS), as in step 2 of module M00883.

Further reactions
  Links Enzyme N6-(dihydrolipoyl)lysine + 2-Methylpropanoyl-CoA and [Dihydrolipoyllysine-residue (2-methylpropanoyl)transferase] S-(2-methylpropanoyl)dihydrolipoyllysine. 2-Methylpropanoyl-CoA + Enzyme N6-(dihydrolipoyl)lysine <=> CoA + [Dihydrolipoyllysine-residue (2-methylpropanoyl)transferase] S-(2-methylpropanoyl)dihydrolipoyllysine (R02662, EC 2.3.1.168). Catalysed by 2-oxoisovalerate dehydrogenase E2 component (dihydrolipoyl transacylase): DBT (101690440).
  Links Enzyme N6-(dihydrolipoyl)lysine + (S)-2-Methylbutanoyl-CoA and [Dihydrolipoyllysine-residue (2-methylpropanoyl)transferase] S-(2-methylbutanoyl)dihydrolipoyllysine. (S)-2-Methylbutanoyl-CoA + Enzyme N6-(dihydrolipoyl)lysine <=> CoA + [Dihydrolipoyllysine-residue (2-methylpropanoyl)transferase] S-(2-methylbutanoyl)dihydrolipoyllysine (R03174, EC 2.3.1.168). Catalysed by 2-oxoisovalerate dehydrogenase E2 component (dihydrolipoyl transacylase): DBT.
  Links Enzyme N6-(dihydrolipoyl)lysine + 3-Methylbutanoyl-CoA and [Dihydrolipoyllysine-residue (2-methylpropanoyl)transferase] S-(3-methylbutanoyl)dihydrolipoyllysine. 3-Methylbutanoyl-CoA + Enzyme N6-(dihydrolipoyl)lysine <=> CoA + [Dihydrolipoyllysine-residue (2-methylpropanoyl)transferase] S-(3-methylbutanoyl)dihydrolipoyllysine (R04097, EC 2.3.1.168). Catalysed by 2-oxoisovalerate dehydrogenase E2 component (dihydrolipoyl transacylase): DBT.
  2-Oxoglutarate + Thiamin diphosphate => 3-Carboxy-1-hydroxypropyl-ThPP. 2-Oxoglutarate + Thiamin diphosphate <=> 3-Carboxy-1-hydroxypropyl-ThPP + CO2 (R00621, EC 1.2.4.2). Catalysed by 2-oxoglutarate dehydrogenase E1 component: OGDHL (101679614), OGDH (101682324).
  3-Carboxy-1-hydroxypropyl-ThPP + Enzyme N6-(lipoyl)lysine <=> [Dihydrolipoyllysine-residue succinyltransferase] S-succinyldihydrolipoyllysine + Thiamin diphosphate (R03316, EC 1.2.4.2). Catalysed by 2-oxoglutarate dehydrogenase E1 component: OGDHL, OGDH.
  Links Thiamin diphosphate + 3-Methyl-2-oxobutanoic acid and 2-Methyl-1-hydroxypropyl-ThPP. 3-Methyl-2-oxobutanoic acid + Thiamin diphosphate <=> 2-Methyl-1-hydroxypropyl-ThPP + CO2 (R07599, EC 1.2.4.4). Catalysed by 2-oxoisovalerate dehydrogenase E1 component subunit alpha: BCKDHA (101692241); 2-oxoisovalerate dehydrogenase E1 component subunit beta: BCKDHB (101677860).
  Links 2-Methyl-1-hydroxypropyl-ThPP + Enzyme N6-(lipoyl)lysine and Thiamin diphosphate + [Dihydrolipoyllysine-residue (2-methylpropanoyl)transferase] S-(2-methylpropanoyl)dihydrolipoyllysine. 2-Methyl-1-hydroxypropyl-ThPP + Enzyme N6-(lipoyl)lysine <=> [Dihydrolipoyllysine-residue (2-methylpropanoyl)transferase] S-(2-methylpropanoyl)dihydrolipoyllysine + Thiamin diphosphate (R07600, EC 1.2.4.4). Catalysed by 2-oxoisovalerate dehydrogenase E1 component subunit alpha: BCKDHA; 2-oxoisovalerate dehydrogenase E1 component subunit beta: BCKDHB.
  Links Thiamin diphosphate + 4-Methyl-2-oxopentanoate and 3-Methyl-1-hydroxybutyl-ThPP. 4-Methyl-2-oxopentanoate + Thiamin diphosphate <=> 3-Methyl-1-hydroxybutyl-ThPP + CO2 (R07601, EC 1.2.4.4). Catalysed by 2-oxoisovalerate dehydrogenase E1 component subunit alpha: BCKDHA; 2-oxoisovalerate dehydrogenase E1 component subunit beta: BCKDHB.
  Links 3-Methyl-1-hydroxybutyl-ThPP + Enzyme N6-(lipoyl)lysine and Thiamin diphosphate + [Dihydrolipoyllysine-residue (2-methylpropanoyl)transferase] S-(3-methylbutanoyl)dihydrolipoyllysine. 3-Methyl-1-hydroxybutyl-ThPP + Enzyme N6-(lipoyl)lysine <=> [Dihydrolipoyllysine-residue (2-methylpropanoyl)transferase] S-(3-methylbutanoyl)dihydrolipoyllysine + Thiamin diphosphate (R07602, EC 1.2.4.4). Catalysed by 2-oxoisovalerate dehydrogenase E1 component subunit alpha: BCKDHA; 2-oxoisovalerate dehydrogenase E1 component subunit beta: BCKDHB.
  Links Thiamin diphosphate + (S)-3-Methyl-2-oxopentanoic acid and 2-Methyl-1-hydroxybutyl-ThPP. (S)-3-Methyl-2-oxopentanoic acid + Thiamin diphosphate <=> 2-Methyl-1-hydroxybutyl-ThPP + CO2 (R07603, EC 1.2.4.4). Catalysed by 2-oxoisovalerate dehydrogenase E1 component subunit alpha: BCKDHA; 2-oxoisovalerate dehydrogenase E1 component subunit beta: BCKDHB.
  Links 2-Methyl-1-hydroxybutyl-ThPP + Enzyme N6-(lipoyl)lysine and Thiamin diphosphate + [Dihydrolipoyllysine-residue (2-methylpropanoyl)transferase] S-(2-methylbutanoyl)dihydrolipoyllysine. 2-Methyl-1-hydroxybutyl-ThPP + Enzyme N6-(lipoyl)lysine <=> [Dihydrolipoyllysine-residue (2-methylpropanoyl)transferase] S-(2-methylbutanoyl)dihydrolipoyllysine + Thiamin diphosphate (R07604, EC 1.2.4.4). Catalysed by 2-oxoisovalerate dehydrogenase E1 component subunit alpha: BCKDHA; 2-oxoisovalerate dehydrogenase E1 component subunit beta: BCKDHB.
  Thiamin diphosphate + 2-Oxoadipate => 4-Carboxy-1-hydroxybutyryl-ThPP. 2-Oxoadipate + Thiamin diphosphate <=> 4-Carboxy-1-hydroxybutyryl-ThPP + CO2 (R13166, EC 1.2.4.-). Catalysed by 2-oxoadipate dehydrogenase E1 component: DHTKD1 (101680862).
  4-Carboxy-1-hydroxybutyryl-ThPP + Enzyme N6-(lipoyl)lysine <=> [Dihydrolipoyllysine-residue succinyltransferase] S-glutaryldihydrolipoyllysine + Thiamin diphosphate (R13167, EC 1.2.4.-). Catalysed by 2-oxoadipate dehydrogenase E1 component: DHTKD1.
  [Dihydrolipoyllysine-residue succinyltransferase] S-glutaryldihydrolipoyllysine => Enzyme N6-(dihydrolipoyl)lysine + Glutaryl-CoA. Glutaryl-CoA + Enzyme N6-(dihydrolipoyl)lysine <=> CoA + [Dihydrolipoyllysine-residue succinyltransferase] S-glutaryldihydrolipoyllysine (R02571, EC 2.3.1.61). Catalysed by 2-oxoglutarate dehydrogenase E2 component (dihydrolipoamide succinyltransferase): DLST (101690388).
  [Dihydrolipoyllysine-residue succinyltransferase] S-succinyldihydrolipoyllysine => Succinyl-CoA + Enzyme N6-(dihydrolipoyl)lysine. Succinyl-CoA + Enzyme N6-(dihydrolipoyl)lysine <=> CoA + [Dihydrolipoyllysine-residue succinyltransferase] S-succinyldihydrolipoyllysine (R02570, EC 2.3.1.61). Catalysed by 2-oxoglutarate dehydrogenase E2 component (dihydrolipoamide succinyltransferase): DLST.
  (R)-Lipoate => Lipoyl-AMP. ATP + (R)-Lipoate <=> Diphosphate + Lipoyl-AMP (R07770, EC 6.3.1.20). Catalysed by medium-chain acyl-CoA ligase / lipoate-activating enzyme: ACSM1 (101688355).
  Lipoyl-AMP => Enzyme N6-(lipoyl)lysine. Lipoyl-AMP + Lipoyl-carrier protein E2 <=> Enzyme N6-(lipoyl)lysine + AMP (R12450). Catalysed by lipoyltransferase 1: LIPT1.

Modules complete in this genome
  Glycine cleavage system (M00621)
  Pyruvate oxidation, pyruvate => acetyl-CoA (M00307)
  Lipoic acid biosynthesis, eukaryotes, octanoyl-ACP => dihydrolipoyl-H (M00882)
  Lipoic acid biosynthesis, animals and bacteria, octanoyl-ACP => dihydrolipoyl-H => dihydrolipoyl-E2 (M00883)
